Type III secretion system in endosymbiont of Rhynchophorus ferrugineus

Genome GCF_004296495.1 (Gammaproteobacteria); 1 of 37 orthologous groups present.

- MltE, Lytic murein transglycosylase or regulatory protein (may contain LysM/invasin domain), includes type III secretion system proteins IagB/IpgF/YsaH (COG0741): NARRFE1_RS01005 (WP_148708481.1, 362 aa)
Not found in this genome: FlgN (COG3418), LcrH (COG6021), LcrQ (COG6030), SctA (COG6009), SctB (COG6010), SctD (COG6011), SctE (COG5613), SctF (COG6012), SctG (COG3126), SctI (COG6013), SctJ (COG4669), SctK (COG6014), SctL (COG1317), SctN (COG1157), SctO (COG6015), SctP (COG6016), SctQ (COG1886), SctR (COG4790), SctS (COG4794), SctT (COG4791), SctU (COG4792), SctV (COG4789), SctW (COG6017), SycN (COG6023), TyeA (COG6024), YlqH (COG2257), YopE (COG6025), YopH (COG5599), YopM (COG4886), YopP (COG6026), YopR (COG6028), YopT (COG6029), YscB (COG6020), YscE (COG6019), YscG (COG6018), YscX (COG6022)
